Pyridoxine 5'-phosphate biosynthesis in Actinomadura syzygii

Class: Cofactor biosynthesis. Proteins placed by automatic annotation (unreviewed entries).

Sub-pathway: pyridoxine 5'-phosphate from D-erythrose 4-phosphate
Step 3 of 5: phosphoserine transaminase (EC 2.6.1.52). Genes: serC (FXF65_20620, A0A5D0U7D9)
  O-phospho-L-serine + 2-oxoglutarate = 3-phosphooxypyruvate + L-glutamate [RHEA:14329]
  4-(phosphooxy)-L-threonine + 2-oxoglutarate = (R)-3-hydroxy-2-oxo-4-phosphooxybutanoate + L-glutamate [RHEA:16573]
